# Taurine and hypotaurine metabolism - Pseudomonas synxantha LBUM223
KEGG pathway pfb00430
Organism: Pseudomonas synxantha LBUM223 (Prokaryotes > Bacteria > other Gammaproteobacteria > Pseudomonas)
The steps and any description are KEGG's general ones. This genome's genes are matched to them by orthology.
Class: Metabolism > Metabolism of other amino acids

## Reactions
- Acetyl-CoA <=> Acetyl phosphate. Acetyl-CoA + Orthophosphate <=> CoA + Acetyl phosphate (R00230, EC 2.3.1.8). Catalysed by phosphate acetyltransferase: VO64_3844.
- L-Glutamate => 2-Oxoglutarate. L-Glutamate + NAD+ + H2O <=> 2-Oxoglutarate + Ammonia + NADH + H+ (R00243, EC 1.4.1.2). Catalysed by glutamate dehydrogenase: VO64_0615.
- Taurine => 5-L-Glutamyl-taurine. (5-L-Glutamyl)-peptide + Taurine <=> Peptide + 5-L-Glutamyl-taurine (R01687, EC 2.3.2.2). Catalysed by gamma-glutamyltranspeptidase / glutathione hydrolase: VO64_0132, VO64_0136, VO64_3779.
- Taurine => Aminoacetaldehyde + Sulfite. Taurine + 2-Oxoglutarate + Oxygen <=> Sulfite + Aminoacetaldehyde + Succinate + CO2 (R05320, EC 1.14.11.17). Catalysed by taurine dioxygenase: VO64_3304.
